Energy Metabolism in Caldithrix abyssi DSM 13497 LF13
Subsystem of EMBL GEMs Caldithrix abyssi DSM 13497 LF13, a genome-scale metabolic model of Caldithrix abyssi DSM 13497 LF13. It holds 8 reactions and 16 genes.
The model file names no subsystems; reactions are grouped by the subsystem or pathway that their identifiers have in BiGG, VMH, KEGG or MetaCyc, so a group may be only a fragment of its pathway.

reaction | equation | compartment | EC | gene rule | PMID
Electrode Cytochrome interaction - Anode (Electrons Out) | Anode (oxidized) + Outer Membrane Cytochrome c reduced (high potential) → Anode (reduced) + Outer Membrane Cytochrome c type oxidized (high potential) | extracellular space | - | WP_006927952.1 | -
Quinon:iron(III) oxidoreductase | 2 Fe3+ [extracellular space] + Ubiquinol [cytosol] → 2 Fe2+ [extracellular space] + 2 H+ [extracellular space] + Ubiquinone [cytosol] | several | - | - | -
Ferredoxin NADH linked hydrogenase | 3 H+ + NADH + Ferredoxin (reduced form 4:2) → 2 H2 + NAD+ + Ferredoxin (oxidized form 4:2) | cytosol | - | WP_006928135.1 and WP_006928137.1 and WP_006929572.1 | -
NAD:FAD oxidoreductase | FADH2 + 2 NAD+ + Ferredoxin (reduced form 4:2) ⇌ FAD + 2 NADH + Ferredoxin (oxidized form 4:2) | cytosol | - | WP_006928889.1 and WP_006928890.1 | -
NADH dehydrogenase | 3 H+ [cytosol] + NADH [cytosol] + Ubiquinone [cytosol] → NAD+ [cytosol] + 2 H+ [extracellular space] + Ubiquinol [cytosol] | several | - | WP_006928134.1 or WP_006928135.1 or WP_006928796.1 or WP_006928797.1 or WP_006928798.1 or WP_006928799.1 or WP_006928800.1 | -
Cytochrome-c oxidase (2 protons translocated) periplasm | 4 H+ [cytosol] + 0.5 O2 [cytosol] + 2 Ferrocytochrome C [cytosol] → H2O [cytosol] + 2 H+ [periplasm] + 2 Ferricytochrome c [cytosol] | several | 1.9.3.1 | - | -
Menaquinone cytochrome oxidoreductase (periplasmic) 3 proton translocated / 2e- | H+ [cytosol] + Menaquinol 8 [cytosol] + 2 Ferricytochrome c [cytosol] → Menaquinone 8 [cytosol] + 3 H+ [periplasm] + 2 Ferrocytochrome C [cytosol] | several | - | WP_006928296.1 and WP_006930754.1 and WP_081475125.1 | -
Menaquinone:FAD oxidoreductase | FADH2 + Menaquinone 8 → FAD + Menaquinol 8 | cytosol | - | WP_006928889.1 and WP_006928890.1 and WP_006930840.1 | -

Genes: WP_006928296.1, WP_006930754.1, WP_081475125.1, WP_006927952.1, WP_006928889.1, WP_006928890.1, WP_006930840.1, WP_006928135.1, WP_006928137.1, WP_006929572.1, WP_006928134.1, WP_006928796.1, WP_006928797.1, WP_006928798.1, WP_006928799.1, WP_006928800.1